Organism: Musa acuminata
Source: MapMan bin assignment (PLAZA 5.0)

Invertase activities (19):
Ma01_g05080 Ma02_g03720 Ma03_g19780 Ma03_g19940 Ma04_g36400 Ma05_g18400 Ma05_g22250 Ma05_g28410 Ma06_g14460 Ma06_g14700 Ma06_g14710 Ma06_g18710 Ma06_g27280 Ma07_g24650 Ma08_g06150 Ma08_g22930 Ma09_g08320 Ma11_g15080 Ma11_g20240

Synthase (9):
Ma10_g18610 Ma03_g01820 Ma07_g21330 Ma03_g08100 Ma03_g15100 Ma06_g12350 Ma08_g23180 Ma02_g23730 Ma09_g20960

Hexokinase (10):
Ma06_g28110, Ma08_g29950, Ma11_g05730, Ma06_g07130, Ma08_g09550, Ma09_g05860, Ma08_g28220, Ma03_g32880, Ma01_g05010, Ma03_g16610

Fructose kinase (10):
Ma06_g19740, Ma03_g22670, Ma11_g17680, Ma11_g08450, Ma10_g16460, Ma06_g13970, Ma02_g02410, Ma06_g01570, Ma04_g16060, Ma05_g05600

MapMan bin: Carbohydrate metabolism > sucrose metabolism > degradation
Identifier: 3.1.4
Parent bin: Carbohydrate metabolism > sucrose metabolism
Child terms with annotated genes: Carbohydrate metabolism > sucrose metabolism > degradation > invertase activities (19); Carbohydrate metabolism > sucrose metabolism > degradation > sucrose synthase (9); Carbohydrate metabolism > sucrose metabolism > degradation > hexokinase (10); Carbohydrate metabolism > sucrose metabolism > degradation > fructose kinase (10)
